Carotenoid biosynthesis - Rhodophyticola sp. CCM32
KEGG pathway boo00906
Organism: Rhodophyticola sp. CCM32 (Prokaryotes > Bacteria > Alphaproteobacteria > Rhodophyticola)
Genes are placed on KEGG's reference pathway by orthology. The organism may not use every step.
Class: Metabolism > Metabolism of terpenoids and polyketides

## Reactions
  Geranylgeranyl diphosphate => Prephytoene diphosphate. 2 Geranylgeranyl diphosphate <=> Diphosphate + Prephytoene diphosphate (R02065, EC 2.5.1.32). Catalysed by 15-cis-phytoene synthase: E2K80_07655.
  Prephytoene diphosphate => 15-cis-Phytoene. Prephytoene diphosphate <=> Diphosphate + 15-cis-Phytoene (R04218, EC 2.5.1.32). Catalysed by 15-cis-phytoene synthase: E2K80_07655.
  Prephytoene diphosphate => 15-cis-Phytoene. Prephytoene diphosphate <=> all-trans-Phytoene + Diphosphate (R07270, EC 2.5.1.32). Catalysed by 15-cis-phytoene synthase: E2K80_07655.
